# KEGG_DNA_REPAIR_PROTEIN_RAD51

Organism: Populus trichocarpa
Source: PlantGSEA

DNA repair protein RAD51

Genes (1):
- Potri.006G135200
